L-lysine biosynthesis via DAP pathway in Halorarum salinum

Class: Amino-acid biosynthesis. Proteins placed by automatic annotation (unreviewed entries).

Sub-pathway: (S)-tetrahydrodipicolinate from L-aspartate
Step 1 of 4: aspartate kinase (EC 2.7.2.4). Genes: HUG12_03785 (A0A7D5L9J7)
  L-aspartate + ATP = 4-phospho-L-aspartate + ADP [RHEA:23776]
Step 3 of 4: 4-hydroxy-tetrahydrodipicolinate synthase (EC 4.3.3.7). Genes: dapA (HUG12_14980, A0A7D5QLS2)
  L-aspartate 4-semialdehyde + pyruvate = (2S,4S)-4-hydroxy-2,3,4,5-tetrahydrodipicolinate + H2O + H(+) [RHEA:34171]
Step 4 of 4: 4-hydroxy-tetrahydrodipicolinate reductase (EC 1.17.1.8). Genes: dapB (HUG12_14975, A0A7D5QIE1)
  (S)-2,3,4,5-tetrahydrodipicolinate + NADP(+) + H2O = (2S,4S)-4-hydroxy-2,3,4,5-tetrahydrodipicolinate + NADPH + H(+) [RHEA:35331]
  (S)-2,3,4,5-tetrahydrodipicolinate + NAD(+) + H2O = (2S,4S)-4-hydroxy-2,3,4,5-tetrahydrodipicolinate + NADH + H(+) [RHEA:35323]

Sub-pathway: DL-2,6-diaminopimelate from LL-2,6-diaminopimelate
Step 1 of 1: diaminopimelate epimerase (EC 5.1.1.7). Genes: dapF (HUG12_14960, A0A7D5QER5)
  (2S,6S)-2,6-diaminopimelate = meso-2,6-diaminopimelate [RHEA:15393]

Sub-pathway: L-lysine from DL-2,6-diaminopimelate
Step 1 of 1: diaminopimelate decarboxylase (EC 4.1.1.20). Genes: lysA (HUG12_14965, A0A7D5QHR9)
  meso-2,6-diaminopimelate + H(+) = L-lysine + CO2 [RHEA:15101]
